MapMan bin: Lipid metabolism > fatty acid biosynthesis > acetyl-CoA generation > plastidial pyruvate dehydrogenase complex
Species: Sequoiadendron giganteum
Database: MapMan bin assignment (PLAZA 5.0)
Identifier: 5.1.2.2
Parent bin: Lipid metabolism > fatty acid biosynthesis > acetyl-CoA generation
Child terms with annotated genes: Lipid metabolism > fatty acid biosynthesis > acetyl-CoA generation > plastidial pyruvate dehydrogenase complex > E1 pyruvate dehydrogenase subcomplex (5); Lipid metabolism > fatty acid biosynthesis > acetyl-CoA generation > plastidial pyruvate dehydrogenase complex > dihydrolipoamide acetyltransferase component E2 (2); Lipid metabolism > fatty acid biosynthesis > acetyl-CoA generation > plastidial pyruvate dehydrogenase complex > dihydrolipoamide dehydrogenase component E3 (1)

Lipid metabolism > fatty acid biosynthesis > acetyl-CoA generation > plastidial pyruvate dehydrogenase complex > E1 pyruvate dehydrogenase subcomplex (5):
SEGI_00381 SEGI_07156 SEGI_07536 SEGI_39603 SEGI_40402

Lipid metabolism > fatty acid biosynthesis > acetyl-CoA generation > plastidial pyruvate dehydrogenase complex > dihydrolipoamide acetyltransferase component E2 (2):
SEGI_18059 SEGI_22969

Lipid metabolism > fatty acid biosynthesis > acetyl-CoA generation > plastidial pyruvate dehydrogenase complex > dihydrolipoamide dehydrogenase component E3 (1):
SEGI_12347
